Anaplerotic Reactions in Nocardia otitidiscaviarum NBRC 14405
Subsystem of EMBL GEMs Nocardia otitidiscaviarum NBRC 14405, a genome-scale metabolic model of Nocardia otitidiscaviarum NBRC 14405. It holds 8 reactions and 8 genes.
The model file names no subsystems; reactions are grouped by the subsystem or pathway that their identifiers have in BiGG, VMH, KEGG or MetaCyc, so a group may be only a fragment of its pathway.

1. Isocitrate lyase (ICL), EC 4.1.3.1
   Isocitrate → Glyoxylate + Succinate  (cytosol)
   Genes: WP_039817720.1

2. Malate synthase (MALS), EC 2.3.3.9
   Acetyl-CoA + Glyoxylate + H2O → CoA + H+ + L-Malate  (cytosol)
   Genes: WP_039813346.1

3. Malic enzyme (NAD) (ME1), EC 1.1.1.39
   L-Malate + NAD+ → CO2 + NADH + Pyruvate  (cytosol)
   Genes: WP_081592681.1

4. Malic enzyme (NADP) (ME2), EC 1.1.1.40
   L-Malate + NADP+ → CO2 + NADPH + Pyruvate  (cytosol)
   Genes: WP_081592681.1

5. Inorganic diphosphatase (PPA), EC 3.6.1.1
   H2O + Diphosphate → H+ + 2 Phosphate  (cytosol)
   Genes: WP_029925158.1 or WP_039817082.1 or WP_039817219.1

6. Inorganic triphosphatase (PPA2), EC 3.6.1.25
   H2O + Inorganic triphosphate → H+ + Phosphate + Diphosphate  (cytosol)
   Genes: WP_039817082.1

7. Phosphoenolpyruvate carboxylase (PPC), EC 4.1.1.31
   CO2 + H2O + Phosphoenolpyruvate → H+ + Oxaloacetate + Phosphate  (cytosol)
   Genes: WP_039815504.1

8. Phosphoenolpyruvate carboxykinase (PPCK), EC 4.1.1.49
   ATP + Oxaloacetate → ADP + CO2 + Phosphoenolpyruvate  (cytosol)
   Genes: WP_039818060.1